Inositol phosphate metabolism in Paramecium tetraurelia strain d4-2
Subsystem of Path2Models BMID000000140938, a genome-scale metabolic model of Paramecium tetraurelia strain d4-2. It holds 17 reactions and 45 genes.
The model assigns no subsystems; reactions are grouped by the KEGG pathway of their KEGG reaction, so a group may be only a fragment of its pathway. Arrows are two-way because the pipeline did not curate directions.

1. D-glyceraldehyde-3-phosphate aldose-ketose-isomerase (MNXR5115_i), EC 5.3.1.1
   glycerone phosphate ⇌ D-glyceraldehyde 3-phosphate  (intracellular)
   Genes: GSPATT00028925001 or GSPATT00033421001 or GSPATT00035829001
   KEGG R01015

2. Phosphatidylinositol-3,4,5-trisphosphate 3-phosphohydrolase (MNXR48905_i), EC 3.1.3.67, 3.1.3.86
   H2O + 1-phosphatidyl-1D-myo-inositol 3,4,5-trisphosphate ⇌ 1-phosphatidyl-1D-myo-inositol 3,4-bisphosphate + phosphate  (intracellular)
   Genes: GSPATT00010636001 or GSPATT00012467001 or GSPATT00016229001 or GSPATT00019581001 or GSPATT00021624001
   KEGG R04513, R09827

3. ATP:1-phosphatidyl-1D-myo-inositol-4-phosphate 5-phosphotransferase (MNXR16287_i), EC 2.7.1.154, 2.7.1.68
   H(+) + 1-phosphatidyl-1D-myo-inositol 3,4-bisphosphate + ADP ⇌ 1-phosphatidyl-1D-myo-inositol 4-phosphate + ATP  (intracellular)
   Genes: GSPATT00000655001 or GSPATT00000714001 or GSPATT00005572001 or GSPATT00006938001 or GSPATT00006945001 or GSPATT00010565001 or GSPATT00014456001 or GSPATT00015691001 or GSPATT00019649001 or GSPATT00022539001 or GSPATT00032331001 or GSPATT00033281001
   KEGG R03469, R05795

4. ATP:1-Phosphatidyl-1D-myo-inositol 4-phosphotransferase (MNXR8275_i), EC 2.7.1.67
   H(+) + 1-phosphatidyl-1D-myo-inositol 4-phosphate + ADP ⇌ ATP + a 1-phosphatidyl-1D-myo-inositol  (intracellular)
   Genes: GSPATT00004100001 or GSPATT00005667001 or GSPATT00006568001 or GSPATT00007965001 or GSPATT00010804001 or GSPATT00012877001 or GSPATT00025087001 or GSPATT00027213001 or GSPATT00029485001 or GSPATT00035938001
   KEGG R03361

5. ATP:1-phosphatidyl-1D-myo-inositol 3-phosphotransferase (MNXR57086_i), EC 2.7.1.137
   H(+) + 1-phosphatidyl-1D-myo-inositol 5-phosphate(3-) + ADP ⇌ ATP + a 1-phosphatidyl-1D-myo-inositol  (intracellular)
   Genes: GSPATT00022039001
   KEGG R03362

6. CDP-diacylglycerol:myo-inositol 3-phosphatidyltransferase (MNXR8432_i), EC 2.7.8.11
   H(+) + CMP + a 1-phosphatidyl-1D-myo-inositol ⇌ myo-inositol + a CDP-diacylglycerol  (intracellular)
   Genes: GSPATT00012762001 or GSPATT00013246001
   KEGG R01802

7. 1-Phosphatidyl-1D-myo-inositol 3-phosphate 3-phosphohydrolase (MNXR37346_i), EC 3.1.3.-, 3.1.3.64
   H2O + 1-phosphatidyl-1D-myo-inositol 5-phosphate(3-) ⇌ a 1-phosphatidyl-1D-myo-inositol + phosphate  (intracellular)
   Genes: GSPATT00022039001
   KEGG R03363

8. Phosphatidyl-myo-inositol-4,5-bisphosphate 4-phosphohydrolase (MNXR16956_i), EC 3.1.3.36, 3.1.3.64
   H2O + 1-phosphatidyl-1D-myo-inositol 3,4-bisphosphate ⇌ 1-phosphatidyl-1D-myo-inositol 4-phosphate + phosphate  (intracellular)
   Genes: GSPATT00000655001 or GSPATT00000714001 or GSPATT00005572001 or GSPATT00006938001 or GSPATT00006945001 or GSPATT00010565001 or GSPATT00014456001 or GSPATT00015691001 or GSPATT00019649001 or GSPATT00022539001 or GSPATT00032331001 or GSPATT00033281001
   KEGG R04404, R06875

9. 1-Phosphatidyl-1D-myo-inositol-4,5-bisphosphate inositoltrisphosphohydrolase (MNXR54751_i), EC 3.1.4.11
   H2O + 1-phosphatidyl-1D-myo-inositol 3,4-bisphosphate ⇌ H(+) + 1D-myo-inositol 1,4,5-trisphosphate + 1,2-diacyl-sn-glycerol  (intracellular)
   Genes: GSPATT00008002001 or GSPATT00030070001 or GSPATT00031253001 or GSPATT00031342001
   KEGG R03435

10. ATP:1-phosphatidyl-1D-myo-inositol-4,5-bisphosphate 3-phosphotransferase (MNXR56705_i), EC 2.7.1.153
   H(+) + ADP + 1-phosphatidyl-1D-myo-inositol 3,4,5-trisphosphate ⇌ 1-phosphatidyl-1D-myo-inositol 3,4-bisphosphate + ATP  (intracellular)
   Genes: GSPATT00039649001
   KEGG R04545

11. ATP:1D-myo-inositol-1,3,4-trisphosphate 5-phosphotransferase (MNXR12860_i), EC 2.7.1.134, 2.7.1.159
   H(+) + 1D-myo-inositol 1,3,4,5-tetrakisphosphate(8-) + ADP ⇌ ATP + 1D-myo-inositol 1,3,4-trisphosphate(6-)  (intracellular)
   Genes: GSPATT00028192001 or GSPATT00034987001
   KEGG R03428

12. ATP:1D-myo-inositol-1,3,4-trisphosphate 6-phosphotransferase (MNXR3531_i), EC 2.7.1.127, 2.7.1.134, 2.7.1.159
   H(+) + ADP + myo-inositol 1,3,4,6-tetrakisphosphate(8-) ⇌ ATP + 1D-myo-inositol 1,3,4-trisphosphate(6-)  (intracellular)
   Genes: GSPATT00028192001 or GSPATT00034987001
   KEGG R03429

13. ATP:1D-myo-inositol-3,4,5,6-tetrakisphosphate 1-phosphotransferase (MNXR33978_i), EC 2.7.1.134, 2.7.1.151
   H(+) + ADP + myo-inositol 1,3,4,5,6-pentakisphosphate(10-) ⇌ 1D-myo-inositol 3,4,5,6-tetrakisphosphate(8-) + ATP  (intracellular)
   Genes: GSPATT00028192001 or GSPATT00034987001
   KEGG R03479

14. 1D-myo-inositol-3-phosphate lyase (isomerizing) (MNXR60386_i), EC 5.5.1.4
   beta-D-glucose 6-phosphate(2-) ⇌ 1D-myo-inositol 3-phosphate(2-)  (intracellular)
   Genes: GSPATT00029489001 or GSPATT00034206001
   KEGG R07324

15. ATP:1-phosphatidyl-1D-myo-inositol-3-phosphate 5-phosphotransferase (MNXR56703_i), EC 2.7.1.150
   H(+) + ADP + 1-phosphatidyl-1D-myo-inositol 3,5-bisphosphate ⇌ ATP + 1-phosphatidyl-1D-myo-inositol 5-phosphate(3-)  (intracellular)
   Genes: GSPATT00004174001 or GSPATT00012283001
   KEGG R05802

16. 3-Oxopropanoate:NAD+ oxidoreductase (decarboxylating, CoA-acetylating) (MNXR3607_i), EC 1.2.1.-, 1.2.1.18, 1.2.1.27
   CoA + 3-oxopropanoate + NAD(+) ⇌ NADH(2-) + CO(2) + acetyl-CoA(4-)  (intracellular)
   Genes: GSPATT00008260001
   KEGG R00705

17. 3-Oxopropanoate:NADP+ oxidoreductase (decarboxylating, CoA-acetylating) (MNXR5704_i), EC 1.2.1.-, 1.2.1.18
   CO(2) + acetyl-CoA(4-) + NADPH ⇌ CoA + 3-oxopropanoate + NADP(+)  (intracellular)
   Genes: GSPATT00008260001
   KEGG R00706

Genes: GSPATT00028925001, GSPATT00033421001, GSPATT00035829001, GSPATT00008260001, GSPATT00010636001, GSPATT00012467001, GSPATT00016229001, GSPATT00019581001, GSPATT00021624001, GSPATT00028192001, GSPATT00034987001, GSPATT00029489001, GSPATT00034206001, GSPATT00004100001, GSPATT00005667001, GSPATT00006568001, GSPATT00007965001, GSPATT00010804001, GSPATT00012877001, GSPATT00025087001, GSPATT00027213001, GSPATT00029485001, GSPATT00035938001, GSPATT00000655001, GSPATT00000714001, GSPATT00005572001, GSPATT00006938001, GSPATT00006945001, GSPATT00010565001, GSPATT00014456001, GSPATT00015691001, GSPATT00019649001, GSPATT00022539001, GSPATT00032331001, GSPATT00033281001, GSPATT00022039001, GSPATT00008002001, GSPATT00030070001, GSPATT00031253001, GSPATT00031342001, GSPATT00039649001, GSPATT00004174001, GSPATT00012283001, GSPATT00012762001, GSPATT00013246001